# Bacterial secretion system - Alkalimarinus alittae
KEGG pathway alkm03070
Organism: Alkalimarinus alittae (Prokaryotes > Bacteria > other Gammaproteobacteria > Alkalimarinus)
The steps and any description are KEGG's general ones. This genome's genes are matched to them by orthology.
Class: Environmental Information Processing > Membrane transport

[Genes]
NKI27_17090: TolC family outer membrane protein [K12340]
gspD (NKI27_06700): type II secretion system secretin GspD [K02453]
NKI27_06695: hypothetical protein [K02452]
NKI27_10230: hypothetical protein [K02452]
gspF (NKI27_10240): type II secretion system inner membrane protein GspF [K02455]
gspG (NKI27_10245): type II secretion system major pseudopilin GspG [K02456]
gspH (NKI27_10250): type II secretion system minor pseudopilin GspH [K02457]
gspI (NKI27_10255): type II secretion system minor pseudopilin GspI [K02458]
gspJ (NKI27_10260): type II secretion system minor pseudopilin GspJ [K02459]
gspK (NKI27_10265): type II secretion system minor pseudopilin GspK [K02460]
gspL (NKI27_10270): type II secretion system protein GspL [K02461]
NKI27_10275: type II secretion system protein M [K02462]
NKI27_06205: GspE/PulE family protein [K02454; EC 7.4.2.8]
gspE (NKI27_10235): type II secretion system ATPase GspE [K02454; EC 7.4.2.8]
secD (NKI27_08205): protein translocase subunit SecD [K03072]
secF (NKI27_08210): protein translocase subunit SecF [K03074]
secE (NKI27_17575): preprotein translocase subunit SecE [K03073]
secG (NKI27_03620): preprotein translocase subunit SecG [K03075]
secY (NKI27_17410): preprotein translocase subunit SecY [K03076]
yajC (NKI27_08200): preprotein translocase subunit YajC [K03210]
yidC (NKI27_00005): membrane protein insertase YidC [K03217]
secA (NKI27_15995): preprotein translocase subunit SecA [K03070; EC 7.4.2.8]
secB (NKI27_04615): protein-export chaperone SecB [K03071]
ffh (NKI27_14420): signal recognition particle protein [K03106; EC 3.6.5.4]
tatA (NKI27_03140): Sec-independent protein translocase subunit TatA [K03116]
tatB (NKI27_03135): Sec-independent protein translocase protein TatB [K03117]
tatC (NKI27_03130): twin-arginine translocase subunit TatC [K03118]
vgrG (NKI27_15330): type VI secretion system tip protein VgrG [K11904]
tssJ (NKI27_06170): type VI secretion system lipoprotein TssJ [K11906]
tssH (NKI27_13625): type VI secretion system ATPase TssH [K11907]
tagH (NKI27_06165): type VI secretion system-associated FHA domain protein TagH [K11913]
